Organism: Henningerozyma blattae CBS 6284. Proteins placed by automatic annotation (unreviewed entries).

Other members. Genes: TBLA0C06830 (TBLA_0C06830, I2H273)

Pathway: 7,8-dihydroneopterin triphosphate biosynthesis (cofactor biosynthesis) in Henningerozyma blattae CBS 6284.
